# Cationic antimicrobial peptide (CAMP) resistance - Ancylobacter novellus
KEGG pathway sno01503
Organism: Ancylobacter novellus (Prokaryotes > Bacteria > Alphaproteobacteria > Ancylobacter)
Derived from the reference map by orthology, which does not show that the pathway is active here.
Class: Human Diseases > Drug resistance: antimicrobial

Interactions and regulation (reference wiring, genes placed by orthology)
  Key: -> activation, -| inhibition, => induced expression, =| repressed expression, --- binding, -+- dissociation, ..> indirect effect, -/- lost interaction, ... state change.
  Snov_0503 [acrA] --- Snov_0504 [acrB]/Snov_3427 [acrB]
  the complex of Snov_0503 [acrA] + Snov_0504 [acrB]/Snov_3427 [acrB] --- Snov_1925 [tolC]
  Snov_1828 [lpxA] -> KDO2-lipid A

Genes
  Snov_1828: acyl-(acyl-carrier-protein)--UDP-N-acetylglucosamine O-acyltransferase [K00677; EC 2.3.1.129]
  Snov_1333: N-acetylmuramoyl-L-alanine amidase [K01448; EC 3.5.1.28]
  Snov_0503: efflux transporter, RND family, MFP subunit [K03585]
  Snov_0734: protease Do [K04771; EC 3.4.21.107]
  Snov_3106: protease Do [K04771; EC 3.4.21.107]
  Snov_1925: type I secretion outer membrane protein, TolC family [K12340]
  Snov_0504: acriflavin resistance protein [K18138]
  Snov_3427: acriflavin resistance protein [K18138]
